A KEGG organism pathway
Organism: Cytobacillus spongiae (Prokaryotes > Bacteria > Bacilli > Cytobacillus)
Projected from a reference pathway through KEGG orthologs, so not all of it need apply to this organism.

Genes
- LS684_23125: 3'-5' exonuclease [K02342; EC 2.7.7.7]
- dnaE (LS684_16090): DNA polymerase III subunit alpha [K02337; EC 2.7.7.7]
- LS684_08430: PolC-type DNA polymerase III [K03763; EC 2.7.7.7]
- dnaX (LS684_00135): DNA polymerase III subunit gamma/tau [K02343; EC 2.7.7.7]
- holB (LS684_00205): DNA polymerase III subunit delta' [K02341; EC 2.7.7.7]
- holA (LS684_14925): DNA polymerase III subunit delta [K02340; EC 2.7.7.7]
- dnaN (LS684_00010): DNA polymerase III subunit beta [K02338; EC 2.7.7.7]
- LS684_09525: replicative DNA helicase [K02314; EC 5.6.2.3]
- dnaB (LS684_20370): replicative DNA helicase [K02314; EC 5.6.2.3]
- dnaB (LS684_20990): replicative DNA helicase [K02314; EC 5.6.2.3]
- dnaG (LS684_14745): DNA primase [K02316; EC 2.7.7.101]
- ssb (LS684_20415): single-stranded DNA-binding protein [K03111]
- LS684_12850: reverse transcriptase-like protein [K03469; EC 3.1.26.4]
- LS684_12855: reverse transcriptase-like protein [K03469; EC 3.1.26.4]
- LS684_08145: ribonuclease HII [K03470; EC 3.1.26.4]
- rnhC (LS684_15875): ribonuclease HIII [K03471; EC 3.1.26.4]
- polA (LS684_15995): DNA polymerase I [K02335; EC 2.7.7.7]
- ligA (LS684_02355): NAD-dependent DNA ligase LigA [K01972; EC 6.5.1.2]

The pathway described above: DNA replication - Cytobacillus spongiae
KEGG pathway cspg03030
Class: Genetic Information Processing > Replication and repair

A complex network of interacting proteins and enzymes is required for DNA replication. Generally, DNA replication follows a multistep enzymatic pathway. At the DNA replication fork, a DNA helicase (DnaB or MCM complex) precedes the DNA synthetic machinery and unwinds the duplex parental DNA in cooperation with the SSB or RPA. On the leading strand, replication occurs continuously in a 5 to 3 direction, whereas on the lagging strand, DNA replication occurs discontinuously by synthesis and joining of short Okazaki fragments. In prokaryotes, the leading strand replication apparatus consists of a DNA polymerase (pol III core), a sliding clamp (beta), and a clamp loader (gamma delta complex). The DNA primase (DnaG) is needed to form RNA primers. Normally, during replication of the lagging-strand DNA template, an RNA primer is removed either by an RNase H or by the 5 to 3 exonuclease activity of DNA pol I, and the DNA ligase joins the Okazaki fragments. In eukaryotes, three DNA polymerases (alpha, delta, and epsilon) have been identified. DNA primase forms a permanent complex with DNA polymerase alpha. PCNA and RFC function as a clamp and a clamp loader. FEN 1 and RNase H1 remove the RNA from the Okazaki fragments and DNA ligase I joins the DNA.
